Organism: Zostera marina
Source: MapMan bin assignment (PLAZA 5.0)

Genes assigned to this bin (1):
- Zosma01g01920

MapMan bin: Carbohydrate metabolism > starch metabolism > degradation > hydrolysis and phosphorolysis > plastidial alpha-glucan phosphorylase
Identifier: 3.2.3.3.4
Parent bin: Carbohydrate metabolism > starch metabolism > degradation > hydrolysis and phosphorolysis
